Organism: Setaria viridis
Source: PlantRegMap (part 2 of 2)
Method: promoter motif matches that lie in conserved elements or pass the FunTFBS conservation filter

Targets with a motif in a conserved element, continued:
Sevir.3G344100, Sevir.3G347000, Sevir.3G348900, Sevir.3G349000, Sevir.3G355000, Sevir.3G355100, Sevir.3G358600, Sevir.3G358800, Sevir.3G358900, Sevir.3G359300, Sevir.3G359400, Sevir.3G359500, Sevir.3G360000, Sevir.3G361300, Sevir.3G361400, Sevir.3G361800, Sevir.3G363200, Sevir.3G365500, Sevir.3G365600, Sevir.3G366500, Sevir.3G368300, Sevir.3G370800, Sevir.3G370900, Sevir.3G371100, Sevir.3G373700,
Sevir.3G374100, Sevir.3G374600, Sevir.3G376500, Sevir.3G387800, Sevir.3G388200, Sevir.3G390200, Sevir.3G391600, Sevir.3G392100, Sevir.3G392300, Sevir.3G397500, Sevir.3G400100, Sevir.3G401000, Sevir.3G402500, Sevir.3G404800, Sevir.3G405600, Sevir.3G405900, Sevir.3G409300, Sevir.3G415100, Sevir.3G418000, Sevir.3G419300, Sevir.3G424900, Sevir.3G425700, Sevir.4G000400, Sevir.4G002500, Sevir.4G004600,
Sevir.4G004800, Sevir.4G013700, Sevir.4G015100, Sevir.4G018000, Sevir.4G018200, Sevir.4G018700, Sevir.4G019000, Sevir.4G019100, Sevir.4G020100, Sevir.4G022800, Sevir.4G026700, Sevir.4G037100, Sevir.4G037200, Sevir.4G039800, Sevir.4G040400, Sevir.4G043000, Sevir.4G044900, Sevir.4G050800, Sevir.4G052500, Sevir.4G055400, Sevir.4G055800, Sevir.4G056000, Sevir.4G056100, Sevir.4G064500, Sevir.4G065300,
Sevir.4G068300, Sevir.4G068600, Sevir.4G072700, Sevir.4G079100, Sevir.4G081600, Sevir.4G083000, Sevir.4G087000, Sevir.4G091700, Sevir.4G091800, Sevir.4G094000, Sevir.4G094100, Sevir.4G105600, Sevir.4G107600, Sevir.4G108700, Sevir.4G109000, Sevir.4G118000, Sevir.4G124300, Sevir.4G125800, Sevir.4G129500, Sevir.4G130000, Sevir.4G135800, Sevir.4G136200, Sevir.4G136300, Sevir.4G137000, Sevir.4G139200,
Sevir.4G139500, Sevir.4G150400, Sevir.4G154400, Sevir.4G155300, Sevir.4G155400, Sevir.4G155700, Sevir.4G162700, Sevir.4G164300, Sevir.4G172100, Sevir.4G191600, Sevir.4G192300, Sevir.4G198400, Sevir.4G200700, Sevir.4G201500, Sevir.4G207100, Sevir.4G208000, Sevir.4G210700, Sevir.4G215200, Sevir.4G216300, Sevir.4G219800, Sevir.4G221600, Sevir.4G224900, Sevir.4G226400, Sevir.4G226500, Sevir.4G229000,
Sevir.4G232700, Sevir.4G233500, Sevir.4G234700, Sevir.4G235800, Sevir.4G236800, Sevir.4G237100, Sevir.4G237600, Sevir.4G237800, Sevir.4G242400, Sevir.4G250100, Sevir.4G254500, Sevir.4G254900, Sevir.4G255200, Sevir.4G255800, Sevir.4G261400, Sevir.4G265000, Sevir.4G267900, Sevir.4G269200, Sevir.4G270500, Sevir.4G273100, Sevir.4G273200, Sevir.4G275000, Sevir.4G275200, Sevir.4G281600, Sevir.4G283300,
Sevir.4G289100, Sevir.4G290600, Sevir.4G290900, Sevir.4G294200, Sevir.4G295500, Sevir.4G297200, Sevir.4G300000, Sevir.5G001000, Sevir.5G003300, Sevir.5G003400, Sevir.5G011900, Sevir.5G019000, Sevir.5G019200, Sevir.5G024400, Sevir.5G025000, Sevir.5G026400, Sevir.5G027900, Sevir.5G034900, Sevir.5G035000, Sevir.5G035100, Sevir.5G035200, Sevir.5G036800, Sevir.5G038600, Sevir.5G040400, Sevir.5G040500,
Sevir.5G040600, Sevir.5G043300, Sevir.5G043400, Sevir.5G044300, Sevir.5G044700, Sevir.5G045700, Sevir.5G049700, Sevir.5G052100, Sevir.5G056400, Sevir.5G056500, Sevir.5G057300, Sevir.5G058300, Sevir.5G058500, Sevir.5G062200, Sevir.5G062600, Sevir.5G063100, Sevir.5G064000, Sevir.5G064600, Sevir.5G066200, Sevir.5G066800, Sevir.5G070000, Sevir.5G070100, Sevir.5G070700, Sevir.5G071300, Sevir.5G072200,
Sevir.5G073800, Sevir.5G074700, Sevir.5G087600, Sevir.5G088000, Sevir.5G088100, Sevir.5G088800, Sevir.5G091500, Sevir.5G091600, Sevir.5G094800, Sevir.5G095200, Sevir.5G095300, Sevir.5G095700, Sevir.5G095800, Sevir.5G098100, Sevir.5G100600, Sevir.5G102300, Sevir.5G102400, Sevir.5G102600, Sevir.5G104100, Sevir.5G107800, Sevir.5G108400, Sevir.5G109300, Sevir.5G111000, Sevir.5G113000, Sevir.5G114000,
Sevir.5G114300, Sevir.5G116800, Sevir.5G118000, Sevir.5G119000, Sevir.5G119200, Sevir.5G119300, Sevir.5G119400, Sevir.5G119500, Sevir.5G120100, Sevir.5G120400, Sevir.5G121400, Sevir.5G121500, Sevir.5G122800, Sevir.5G125100, Sevir.5G126400, Sevir.5G126500, Sevir.5G126800, Sevir.5G127800, Sevir.5G130000, Sevir.5G130400, Sevir.5G133800, Sevir.5G134300, Sevir.5G135000, Sevir.5G135100, Sevir.5G137400,
Sevir.5G139800, Sevir.5G139900, Sevir.5G140800, Sevir.5G142400, Sevir.5G143000, Sevir.5G144300, Sevir.5G144800, Sevir.5G146700, Sevir.5G151100, Sevir.5G153300, Sevir.5G163800, Sevir.5G164800, Sevir.5G165500, Sevir.5G176900, Sevir.5G184000, Sevir.5G185800, Sevir.5G186300, Sevir.5G187500, Sevir.5G189000, Sevir.5G191100, Sevir.5G191500, Sevir.5G194300, Sevir.5G195500, Sevir.5G198100, Sevir.5G202200,
Sevir.5G207000, Sevir.5G211200, Sevir.5G212300, Sevir.5G213400, Sevir.5G214800, Sevir.5G215700, Sevir.5G215800, Sevir.5G216100, Sevir.5G216500, Sevir.5G218400, Sevir.5G219400, Sevir.5G221000, Sevir.5G221100, Sevir.5G222600, Sevir.5G226900, Sevir.5G228400, Sevir.5G228500, Sevir.5G229300, Sevir.5G236100, Sevir.5G236600, Sevir.5G240100, Sevir.5G242900, Sevir.5G248500, Sevir.5G251200, Sevir.5G252200,
Sevir.5G255300, Sevir.5G262500, Sevir.5G264200, Sevir.5G266200, Sevir.5G266900, Sevir.5G269200, Sevir.5G270900, Sevir.5G272400, Sevir.5G275000, Sevir.5G276300, Sevir.5G278100, Sevir.5G278600, Sevir.5G279800, Sevir.5G279900, Sevir.5G282500, Sevir.5G282700, Sevir.5G283600, Sevir.5G285500, Sevir.5G285700, Sevir.5G285800, Sevir.5G286600, Sevir.5G297100, Sevir.5G298000, Sevir.5G298900, Sevir.5G302200,
Sevir.5G304800, Sevir.5G307600, Sevir.5G307800, Sevir.5G309700, Sevir.5G311900, Sevir.5G313500, Sevir.5G316500, Sevir.5G317300, Sevir.5G317700, Sevir.5G319500, Sevir.5G319600, Sevir.5G322400, Sevir.5G323900, Sevir.5G324000, Sevir.5G324400, Sevir.5G325800, Sevir.5G326600, Sevir.5G327500, Sevir.5G327600, Sevir.5G329700, Sevir.5G331500, Sevir.5G331900, Sevir.5G332400, Sevir.5G332500, Sevir.5G333000,
Sevir.5G334800, Sevir.5G335500, Sevir.5G336100, Sevir.5G337400, Sevir.5G341200, Sevir.5G341300, Sevir.5G341400, Sevir.5G343500, Sevir.5G343900, Sevir.5G344000, Sevir.5G345900, Sevir.5G346300, Sevir.5G353900, Sevir.5G354100, Sevir.5G354500, Sevir.5G355500, Sevir.5G356100, Sevir.5G358000, Sevir.5G358500, Sevir.5G359700, Sevir.5G359800, Sevir.5G360800, Sevir.5G361300, Sevir.5G361800, Sevir.5G362700,
Sevir.5G364500, Sevir.5G368100, Sevir.5G368800, Sevir.5G370500, Sevir.5G370700, Sevir.5G372900, Sevir.5G373200, Sevir.5G373300, Sevir.5G374300, Sevir.5G374500, Sevir.5G375400, Sevir.5G375700, Sevir.5G376700, Sevir.5G376800, Sevir.5G380000, Sevir.5G380500, Sevir.5G380700, Sevir.5G384800, Sevir.5G386400, Sevir.5G386900, Sevir.5G393200, Sevir.5G394000, Sevir.5G394500, Sevir.5G399300, Sevir.5G399700,
Sevir.5G400500, Sevir.5G400600, Sevir.5G401000, Sevir.5G401100, Sevir.5G401900, Sevir.5G407100, Sevir.5G407600, Sevir.5G410200, Sevir.5G418500, Sevir.5G419700, Sevir.5G420500, Sevir.5G420800, Sevir.5G422400, Sevir.5G427100, Sevir.5G427900, Sevir.5G428500, Sevir.5G429200, Sevir.5G429500, Sevir.5G429800, Sevir.5G430100, Sevir.5G430800, Sevir.5G431200, Sevir.5G431600, Sevir.5G433000, Sevir.5G435000,
Sevir.5G445700, Sevir.5G446800, Sevir.5G450300, Sevir.5G450700, Sevir.5G453700, Sevir.5G454200, Sevir.5G455000, Sevir.5G455400, Sevir.5G457100, Sevir.5G460000, Sevir.5G460100, Sevir.5G460300, Sevir.5G461400, Sevir.5G462000, Sevir.5G464000, Sevir.5G465000, Sevir.5G465700, Sevir.5G471500, Sevir.5G472800, Sevir.5G473500, Sevir.5G475900, Sevir.6G002000, Sevir.6G002200, Sevir.6G002300, Sevir.6G002400,
Sevir.6G010100, Sevir.6G010500, Sevir.6G010600, Sevir.6G017900, Sevir.6G022900, Sevir.6G023300, Sevir.6G023400, Sevir.6G024300, Sevir.6G025800, Sevir.6G026100, Sevir.6G026300, Sevir.6G028900, Sevir.6G035200, Sevir.6G039300, Sevir.6G044800, Sevir.6G045500, Sevir.6G047300, Sevir.6G056000, Sevir.6G057400, Sevir.6G057500, Sevir.6G060400, Sevir.6G060500, Sevir.6G060600, Sevir.6G060700, Sevir.6G064200,
Sevir.6G065500, Sevir.6G068300, Sevir.6G071800, Sevir.6G074000, Sevir.6G074800, Sevir.6G076600, Sevir.6G078300, Sevir.6G081400, Sevir.6G081800, Sevir.6G083400, Sevir.6G084100, Sevir.6G084200, Sevir.6G085000, Sevir.6G092700, Sevir.6G101400, Sevir.6G102900, Sevir.6G103300, Sevir.6G103400, Sevir.6G112000, Sevir.6G113500, Sevir.6G117000, Sevir.6G117100, Sevir.6G143400, Sevir.6G143600, Sevir.6G146200,
Sevir.6G152700, Sevir.6G159200, Sevir.6G160500, Sevir.6G162700, Sevir.6G162800, Sevir.6G163800, Sevir.6G164400, Sevir.6G166100, Sevir.6G166800, Sevir.6G171000, Sevir.6G173300, Sevir.6G175300, Sevir.6G177100, Sevir.6G185300, Sevir.6G187000, Sevir.6G191000, Sevir.6G191200, Sevir.6G194000, Sevir.6G203000, Sevir.6G218900, Sevir.6G222500, Sevir.6G229300, Sevir.6G231100, Sevir.6G231300, Sevir.6G232100,
Sevir.6G247200, Sevir.6G254600, Sevir.6G255100, Sevir.6G255700, Sevir.6G259400, Sevir.6G259500, Sevir.6G260100, Sevir.7G012400, Sevir.7G016400, Sevir.7G024500, Sevir.7G033500, Sevir.7G037400, Sevir.7G038000, Sevir.7G041400, Sevir.7G045000, Sevir.7G051800, Sevir.7G057900, Sevir.7G061100, Sevir.7G064500, Sevir.7G067900, Sevir.7G070500, Sevir.7G073400, Sevir.7G076500, Sevir.7G077000, Sevir.7G079300,
Sevir.7G081600, Sevir.7G085500, Sevir.7G088700, Sevir.7G093700, Sevir.7G094600, Sevir.7G096600, Sevir.7G100000, Sevir.7G102000, Sevir.7G107500, Sevir.7G107700, Sevir.7G107800, Sevir.7G109000, Sevir.7G109100, Sevir.7G112100, Sevir.7G112700, Sevir.7G113900, Sevir.7G118200, Sevir.7G119800, Sevir.7G123800, Sevir.7G124200, Sevir.7G125500, Sevir.7G126000, Sevir.7G130100, Sevir.7G134100, Sevir.7G134300,
Sevir.7G140400, Sevir.7G140500, Sevir.7G140600, Sevir.7G141300, Sevir.7G141400, Sevir.7G142900, Sevir.7G144100, Sevir.7G144700, Sevir.7G145600, Sevir.7G151900, Sevir.7G152000, Sevir.7G152400, Sevir.7G157900, Sevir.7G158200, Sevir.7G159300, Sevir.7G160100, Sevir.7G164400, Sevir.7G165400, Sevir.7G165500, Sevir.7G166100, Sevir.7G166200, Sevir.7G167800, Sevir.7G169600, Sevir.7G180700, Sevir.7G182200,
Sevir.7G183200, Sevir.7G184800, Sevir.7G185900, Sevir.7G187000, Sevir.7G187300, Sevir.7G195200, Sevir.7G196200, Sevir.7G196400, Sevir.7G198400, Sevir.7G198500, Sevir.7G200600, Sevir.7G201600, Sevir.7G202300, Sevir.7G202400, Sevir.7G209300, Sevir.7G211400, Sevir.7G213200, Sevir.7G215600, Sevir.7G218100, Sevir.7G223200, Sevir.7G229200, Sevir.7G231300, Sevir.7G231800, Sevir.7G232900, Sevir.7G233000,
Sevir.7G234000, Sevir.7G235100, Sevir.7G236700, Sevir.7G237500, Sevir.7G238100, Sevir.7G239800, Sevir.7G241000, Sevir.7G241400, Sevir.7G242500, Sevir.7G243200, Sevir.7G245600, Sevir.7G245800, Sevir.7G250200, Sevir.7G255400, Sevir.7G256300, Sevir.7G256400, Sevir.7G258900, Sevir.7G260700, Sevir.7G264800, Sevir.7G265000, Sevir.7G265500, Sevir.7G265600, Sevir.7G266500, Sevir.7G268800, Sevir.7G273800,
Sevir.7G279200, Sevir.7G279700, Sevir.7G284300, Sevir.7G286000, Sevir.7G287300, Sevir.7G289400, Sevir.7G290500, Sevir.7G293700, Sevir.7G293800, Sevir.7G294100, Sevir.7G294900, Sevir.7G295000, Sevir.7G300400, Sevir.7G304200, Sevir.7G305700, Sevir.7G307600, Sevir.7G309200, Sevir.7G309300, Sevir.7G310700, Sevir.7G312600, Sevir.7G316400, Sevir.7G316800, Sevir.7G317700, Sevir.7G318700, Sevir.7G320600,
Sevir.7G323200, Sevir.7G323300, Sevir.7G323500, Sevir.7G325600, Sevir.7G331200, Sevir.7G332300, Sevir.7G332700, Sevir.7G333000, Sevir.7G336000, Sevir.7G336300, Sevir.7G338300, Sevir.7G338900, Sevir.8G001700, Sevir.8G003600, Sevir.8G003900, Sevir.8G004200, Sevir.8G005800, Sevir.8G006000, Sevir.8G007100, Sevir.8G007800, Sevir.8G008400, Sevir.8G009200, Sevir.8G009600, Sevir.8G010900, Sevir.8G012200,
Sevir.8G019000, Sevir.8G019700, Sevir.8G020700, Sevir.8G024200, Sevir.8G024400, Sevir.8G025700, Sevir.8G029100, Sevir.8G032000, Sevir.8G033900, Sevir.8G035800, Sevir.8G045300, Sevir.8G051300, Sevir.8G054600, Sevir.8G062400, Sevir.8G067100, Sevir.8G068100, Sevir.8G077800, Sevir.8G082000, Sevir.8G083100, Sevir.8G083200, Sevir.8G083600, Sevir.8G094700, Sevir.8G097600, Sevir.8G107200, Sevir.8G107800,
Sevir.8G118900, Sevir.8G132700, Sevir.8G142000, Sevir.8G143000, Sevir.8G148400, Sevir.8G150000, Sevir.8G151700, Sevir.8G154300, Sevir.8G154700, Sevir.8G155200, Sevir.8G156500, Sevir.8G156900, Sevir.8G169100, Sevir.8G174200, Sevir.8G175400, Sevir.8G176300, Sevir.8G178000, Sevir.8G181800, Sevir.8G192300, Sevir.8G198000, Sevir.8G201600, Sevir.8G203400, Sevir.8G207800, Sevir.8G227200, Sevir.8G227500,
Sevir.8G228200, Sevir.8G230900, Sevir.8G234100, Sevir.8G237600, Sevir.8G239500, Sevir.8G242900, Sevir.8G248000, Sevir.8G258500, Sevir.8G260200, Sevir.8G260300, Sevir.8G261000, Sevir.8G263000, Sevir.9G000300, Sevir.9G003800, Sevir.9G003900, Sevir.9G004000, Sevir.9G006400, Sevir.9G006800, Sevir.9G006900, Sevir.9G009300, Sevir.9G009900, Sevir.9G012300, Sevir.9G012700, Sevir.9G014400, Sevir.9G015300,
Sevir.9G015900, Sevir.9G016900, Sevir.9G017400, Sevir.9G018700, Sevir.9G019000, Sevir.9G019100, Sevir.9G020400, Sevir.9G025800, Sevir.9G027500, Sevir.9G028300, Sevir.9G030900, Sevir.9G032500, Sevir.9G033500, Sevir.9G035400, Sevir.9G035500, Sevir.9G035700, Sevir.9G036600, Sevir.9G038300, Sevir.9G039000, Sevir.9G040100, Sevir.9G040200, Sevir.9G040600, Sevir.9G040700, Sevir.9G042300, Sevir.9G044200,
Sevir.9G045900, Sevir.9G046600, Sevir.9G049200, Sevir.9G049900, Sevir.9G050000, Sevir.9G051200, Sevir.9G051300, Sevir.9G054000, Sevir.9G055500, Sevir.9G057200, Sevir.9G057500, Sevir.9G058600, Sevir.9G059000, Sevir.9G059500, Sevir.9G060900, Sevir.9G061700, Sevir.9G062900, Sevir.9G064100, Sevir.9G064200, Sevir.9G067300, Sevir.9G067400, Sevir.9G067800, Sevir.9G068100, Sevir.9G071500, Sevir.9G073100,
Sevir.9G074900, Sevir.9G076800, Sevir.9G080500, Sevir.9G085400, Sevir.9G085600, Sevir.9G086100, Sevir.9G088600, Sevir.9G089300, Sevir.9G090300, Sevir.9G090500, Sevir.9G091800, Sevir.9G092100, Sevir.9G094000, Sevir.9G095400, Sevir.9G095500, Sevir.9G096000, Sevir.9G097800, Sevir.9G098400, Sevir.9G098500, Sevir.9G098700, Sevir.9G100700, Sevir.9G101000, Sevir.9G101500, Sevir.9G103200, Sevir.9G104000,
Sevir.9G108700, Sevir.9G109100, Sevir.9G109700, Sevir.9G110600, Sevir.9G112800, Sevir.9G117900, Sevir.9G120300, Sevir.9G120700, Sevir.9G120800, Sevir.9G123900, Sevir.9G124400, Sevir.9G125200, Sevir.9G127100, Sevir.9G127200, Sevir.9G127500, Sevir.9G129700, Sevir.9G132000, Sevir.9G134500, Sevir.9G135600, Sevir.9G137500, Sevir.9G138400, Sevir.9G138700, Sevir.9G139500, Sevir.9G140200, Sevir.9G142200,
Sevir.9G145500, Sevir.9G145900, Sevir.9G151600, Sevir.9G151800, Sevir.9G152000, Sevir.9G152400, Sevir.9G154200, Sevir.9G154500, Sevir.9G155400, Sevir.9G160600, Sevir.9G163900, Sevir.9G166800, Sevir.9G171200, Sevir.9G174100, Sevir.9G179100, Sevir.9G179700, Sevir.9G181600, Sevir.9G182500, Sevir.9G188100, Sevir.9G189300, Sevir.9G191800, Sevir.9G194600, Sevir.9G194700, Sevir.9G194900, Sevir.9G195400,
Sevir.9G196500, Sevir.9G198300, Sevir.9G199300, Sevir.9G201700, Sevir.9G202300, Sevir.9G202400, Sevir.9G203700, Sevir.9G204800, Sevir.9G205300, Sevir.9G205900, Sevir.9G207800, Sevir.9G212100, Sevir.9G212700, Sevir.9G213900, Sevir.9G214000, Sevir.9G214200, Sevir.9G215900, Sevir.9G224000, Sevir.9G226900, Sevir.9G228400, Sevir.9G229100, Sevir.9G229200, Sevir.9G231400, Sevir.9G233300, Sevir.9G239500,
Sevir.9G240300, Sevir.9G240500, Sevir.9G245100, Sevir.9G245200, Sevir.9G246300, Sevir.9G252000, Sevir.9G254500, Sevir.9G262000, Sevir.9G263400, Sevir.9G267400, Sevir.9G268100, Sevir.9G285700, Sevir.9G289600, Sevir.9G291600, Sevir.9G295300, Sevir.9G296900, Sevir.9G300600, Sevir.9G301100, Sevir.9G307900, Sevir.9G308000, Sevir.9G309400, Sevir.9G310600, Sevir.9G310700, Sevir.9G311300, Sevir.9G311800,
Sevir.9G313600, Sevir.9G314700, Sevir.9G320100, Sevir.9G320200, Sevir.9G321100, Sevir.9G321800, Sevir.9G324100, Sevir.9G334700, Sevir.9G334900, Sevir.9G335000, Sevir.9G335100, Sevir.9G336100, Sevir.9G341200, Sevir.9G341300, Sevir.9G345200, Sevir.9G347500, Sevir.9G349700, Sevir.9G355100, Sevir.9G356500, Sevir.9G361800, Sevir.9G367300, Sevir.9G370700, Sevir.9G380700, Sevir.9G387100, Sevir.9G388600,
Sevir.9G388700, Sevir.9G389500, Sevir.9G392300, Sevir.9G394300, Sevir.9G394400, Sevir.9G395900, Sevir.9G396000, Sevir.9G396200, Sevir.9G398000, Sevir.9G399200, Sevir.9G400400, Sevir.9G400700, Sevir.9G402800, Sevir.9G404300, Sevir.9G404600, Sevir.9G406500, Sevir.9G406800, Sevir.9G407800, Sevir.9G409800, Sevir.9G409900, Sevir.9G415400, Sevir.9G415500, Sevir.9G416200, Sevir.9G416600, Sevir.9G416900,
Sevir.9G418500, Sevir.9G418600, Sevir.9G418700, Sevir.9G418800, Sevir.9G419000, Sevir.9G420800, Sevir.9G421800, Sevir.9G424100, Sevir.9G426700, Sevir.9G428100, Sevir.9G429700, Sevir.9G430900, Sevir.9G432600, Sevir.9G433100, Sevir.9G436400, Sevir.9G438400, Sevir.9G439100, Sevir.9G441000, Sevir.9G442100, Sevir.9G442200, Sevir.9G444500, Sevir.9G445600, Sevir.9G449100, Sevir.9G451500, Sevir.9G454200,
Sevir.9G454500, Sevir.9G455400, Sevir.9G458200, Sevir.9G459300, Sevir.9G459400, Sevir.9G460300, Sevir.9G460700, Sevir.9G463800, Sevir.9G464200, Sevir.9G466200, Sevir.9G467200, Sevir.9G467600, Sevir.9G467700, Sevir.9G469100, Sevir.9G469400, Sevir.9G470500, Sevir.9G470600, Sevir.9G470800, Sevir.9G471400, Sevir.9G472400, Sevir.9G477100, Sevir.9G477600, Sevir.9G479700, Sevir.9G485100, Sevir.9G486800,
Sevir.9G489100, Sevir.9G493600, Sevir.9G494200, Sevir.9G496000, Sevir.9G497100, Sevir.9G502200, Sevir.9G502600, Sevir.9G505700, Sevir.9G505900, Sevir.9G506100, Sevir.9G506200, Sevir.9G506800, Sevir.9G507400, Sevir.9G508700, Sevir.9G515500, Sevir.9G517100, Sevir.9G518000, Sevir.9G518100, Sevir.9G521300, Sevir.9G521800, Sevir.9G524100, Sevir.9G526100, Sevir.9G530500, Sevir.9G531000, Sevir.9G532100,
Sevir.9G534200, Sevir.9G534300, Sevir.9G534400, Sevir.9G534500, Sevir.9G535000, Sevir.9G538300, Sevir.9G539700, Sevir.9G543000, Sevir.9G544700, Sevir.9G547200, Sevir.9G547300, Sevir.9G547600, Sevir.9G548100, Sevir.9G549000, Sevir.9G549200, Sevir.9G550500, Sevir.9G550900, Sevir.9G553600, Sevir.9G553900, Sevir.9G554200, Sevir.9G559900, Sevir.9G562200, Sevir.9G562300, Sevir.9G563800, Sevir.9G564800,
Sevir.9G564900, Sevir.9G566600, Sevir.9G567000, Sevir.9G570200, Sevir.9G571000, Sevir.9G575700, Sevir.9G579400, Sevir.9G579500, Sevir.9G583000, Sevir.9G583600, Sevir.9G583700, Sevir.J000200, Sevir.J001400

Regulon: Sevir.7G088600 targets
